Propanoate metabolism - Comamonas sp. B21-038
KEGG pathway comb00640
Organism: Comamonas sp. B21-038 (Prokaryotes > Bacteria > Betaproteobacteria > Comamonas)
Derived from the reference map by orthology, which does not show that the pathway is active here.
Only part of this genome's gene assignments is listed here.
Class: Metabolism > Carbohydrate metabolism

[Methylcitrate cycle (module M00982, complete in this genome)]
(1) Oxaloacetate + Propanoyl-CoA <=> 2-Methylcitrate. 2-Methylcitrate + CoA <=> Propanoyl-CoA + Oxaloacetate + H2O (R00931, EC 2.3.3.5). Catalysed by 2-methylcitrate synthase: prpC (MJ205_10785).
(2) 2-Methylcitrate => 2-Methyl-trans-aconitate. 2-Methylcitrate <=> 2-Methyl-trans-aconitate + H2O (R11263, EC 4.2.1.117). Catalysed by 2-methylcitrate dehydratase (2-methyl-trans-aconitate forming): acnD (MJ205_10780).
(3) 2-Methyl-trans-aconitate <=> (Z)-But-2-ene-1,2,3-tricarboxylate (R11264, EC 5.3.3.-). Catalysed by 2-methylaconitate isomerase: prpF (MJ205_10775).
(4) (Z)-But-2-ene-1,2,3-tricarboxylate <=> (2S,3R)-3-Hydroxybutane-1,2,3-tricarboxylate. (2S,3R)-3-Hydroxybutane-1,2,3-tricarboxylate <=> (Z)-But-2-ene-1,2,3-tricarboxylate + H2O (R04425, EC 4.2.1.99). Catalysed by aconitate hydratase 2 / 2-methylisocitrate dehydratase: acnB (MJ205_13430).
(5) (2S,3R)-3-Hydroxybutane-1,2,3-tricarboxylate <=> Succinate. (2S,3R)-3-Hydroxybutane-1,2,3-tricarboxylate <=> Pyruvate + Succinate (R00409, EC 4.1.3.30). Catalysed by isocitrate/methylisocitrate lyase: aceA (MJ205_06250).
(6) Succinate => Fumarate. Quinone + Succinate <=> Hydroquinone + Fumarate (R02164, EC 1.3.5.1). Catalysed by succinate dehydrogenase flavoprotein subunit: sdhA (MJ205_13470); succinate dehydrogenase cytochrome b subunit: sdhC (MJ205_13460); succinate dehydrogenase membrane anchor subunit: sdhD (MJ205_13465).
(7) Fumarate => (S)-Malate. (S)-Malate <=> Fumarate + H2O (R01082, EC 4.2.1.2). Catalysed by fumarate hydratase, class I: MJ205_03260; fumarate hydratase, class II: fumC (MJ205_03265).
(8) (S)-Malate => Oxaloacetate. (S)-Malate + Quinone <=> Oxaloacetate + Hydroquinone (R00361, EC 1.1.5.4). Catalysed by malate dehydrogenase (quinone): mqo (MJ205_01640).

[Further reactions]
  3-Oxopropanoate => Acetyl-CoA. 3-Oxopropanoate + CoA + NAD+ <=> Acetyl-CoA + CO2 + NADH + H+ (R00705, EC 1.2.1.18, 1.2.1.27). Catalysed by malonate-semialdehyde dehydrogenase (acetylating) / methylmalonate-semialdehyde dehydrogenase: MJ205_19760.
  3-Oxopropanoate => Acetyl-CoA. 3-Oxopropanoate + CoA + NADP+ <=> Acetyl-CoA + CO2 + NADPH + H+ (R00706, EC 1.2.1.18). Catalysed by malonate-semialdehyde dehydrogenase (acetylating) / methylmalonate-semialdehyde dehydrogenase: MJ205_19760.
  Propanoyl-CoA => (S)-Methylmalonyl-CoA. ATP + Propanoyl-CoA + HCO3- <=> ADP + Orthophosphate + (S)-Methylmalonyl-CoA (R01859, EC 6.4.1.3). Catalysed by propionyl-CoA carboxylase alpha subunit: accC (MJ205_07825).
  (R)-Methylmalonyl-CoA <=> Succinyl-CoA (R00833, EC 5.4.99.2). Catalysed by methylmalonyl-CoA mutase: scpA (MJ205_07795).
  Propanoyl-CoA <=> Propionyladenylate. Propionyladenylate + CoA <=> AMP + Propanoyl-CoA (R00926, EC 6.2.1.1). Catalysed by acetyl-CoA synthetase: acs (MJ205_14035).
  Propionyladenylate <=> Propanoate. ATP + Propanoate <=> Diphosphate + Propionyladenylate (R01354, EC 6.2.1.1). Catalysed by acetyl-CoA synthetase: acs.
  Enzyme N6-(dihydrolipoyl)lysine => Enzyme N6-(lipoyl)lysine. Enzyme N6-(dihydrolipoyl)lysine + NAD+ <=> Enzyme N6-(lipoyl)lysine + NADH + H+ (R07618, EC 1.8.1.4). Catalysed by dihydrolipoyl dehydrogenase: lpdA (MJ205_08080), lpdA (MJ205_09105).
  beta-Alanine <=> 3-Oxopropanoate. beta-Alanine + 2-Oxoglutarate <=> 3-Oxopropanoate + L-Glutamate (R00908, EC 2.6.1.19). Catalysed by 4-aminobutyrate aminotransferase / (S)-3-amino-2-methylpropionate transaminase / 5-aminovalerate transaminase: MJ205_00215.
  Acetyl-CoA => Malonyl-CoA. ATP + Acetyl-CoA + HCO3- <=> ADP + Orthophosphate + Malonyl-CoA (R00742, EC 6.4.1.2). Catalysed by acetyl-CoA carboxylase, biotin carboxylase subunit: accC (MJ205_00500); acetyl-CoA carboxylase carboxyl transferase subunit beta: accD (MJ205_14915); acetyl-CoA carboxylase biotin carboxyl carrier protein: accB (MJ205_00495).
  (S)-Methylmalonate semialdehyde => Propanoyl-CoA. (S)-Methylmalonate semialdehyde + CoA + NAD+ <=> Propanoyl-CoA + CO2 + NADH + H+ (R00935, EC 1.2.1.27). Catalysed by malonate-semialdehyde dehydrogenase (acetylating) / methylmalonate-semialdehyde dehydrogenase: MJ205_19760.
  Succinate <=> Succinyl-CoA. ATP + Succinate + CoA <=> ADP + Orthophosphate + Succinyl-CoA (R00405, EC 6.2.1.5). Catalysed by succinyl-CoA synthetase alpha subunit: sucD (MJ205_18715); succinyl-CoA synthetase beta subunit: sucC (MJ205_18720).

[Modules complete in this genome]
  Methylcitrate cycle (M00982)
